UMP biosynthesis via de novo pathway in Corynebacterium resistens DSM 45100

Class: Pyrimidine metabolism. Proteins placed by automatic annotation (unreviewed entries).

Sub-pathway: (S)-dihydroorotate from bicarbonate
Step 1 of 3: carbamoyl-phosphate synthase (glutamine-hydrolyzing) (EC 6.3.5.5); glutaminase (EC 3.5.1.2). Genes: carA (CRES_1104, F8E300)
  hydrogencarbonate + L-glutamine + 2 ATP + H2O = carbamoyl phosphate + L-glutamate + 2 ADP + phosphate + 2 H(+) [RHEA:18633]
  L-glutamine + H2O = L-glutamate + NH4(+) [RHEA:15889]
Step 1 of 3: carbamoyl-phosphate synthase (glutamine-hydrolyzing) (EC 6.3.5.5); carbamoyl-phosphate synthase (ammonia) (EC 6.3.4.16). Genes: carB (CRES_1103, F8E2Z9)
  hydrogencarbonate + L-glutamine + 2 ATP + H2O = carbamoyl phosphate + L-glutamate + 2 ADP + phosphate + 2 H(+) [RHEA:18633]
  hydrogencarbonate + NH4(+) + 2 ATP = carbamoyl phosphate + 2 ADP + phosphate + 2 H(+) [RHEA:18029]
Step 2 of 3: aspartate carbamoyltransferase (EC 2.1.3.2). Genes: pyrB (CRES_1106, F8E302)
  carbamoyl phosphate + L-aspartate = N-carbamoyl-L-aspartate + phosphate + H(+) [RHEA:20013]
Step 3 of 3: dihydroorotase (EC 3.5.2.3). Genes: pyrC (CRES_1105, F8E301)
  (S)-dihydroorotate + H2O = N-carbamoyl-L-aspartate + H(+) [RHEA:24296]

Sub-pathway: orotate from (S)-dihydroorotate (quinone route)
Step 1 of 1: dihydroorotate dehydrogenase (quinone) (EC 1.3.5.2). Genes: pyrD (CRES_1041, F8E280)
  (S)-dihydroorotate + a quinone = orotate + a quinol [RHEA:30187]

Sub-pathway: UMP from orotate
Step 1 of 2: orotate phosphoribosyltransferase (EC 2.4.2.10). Genes: pyrE (CRES_0290, F8E2V5)
  orotidine 5'-phosphate + diphosphate = orotate + 5-phospho-alpha-D-ribose 1-diphosphate [RHEA:10380]
Step 2 of 2: orotidine-5'-phosphate decarboxylase (EC 4.1.1.23). Genes: pyrF (CRES_1102, F8E2Z8)
  orotidine 5'-phosphate + H(+) = UMP + CO2 [RHEA:11596]
